(R)-pantothenate biosynthesis in Marinobacter gudaonensis

Class: Cofactor biosynthesis. Proteins placed by automatic annotation (unreviewed entries).

Sub-pathway: (R)-pantoate from 3-methyl-2-oxobutanoate
Step 1 of 2: 3-methyl-2-oxobutanoate hydroxymethyltransferase (EC 2.1.2.11). Genes: panB (SAMN04488073_2585, A0A1I6H9R7)
  (6R)-5,10-methylene-5,6,7,8-tetrahydrofolate + 3-methyl-2-oxobutanoate + H2O = 2-dehydropantoate + (6S)-5,6,7,8-tetrahydrofolate [RHEA:11824]
Step 2 of 2: 2-dehydropantoate 2-reductase (EC 1.1.1.169). Genes: SAMN04488073_3449 (A0A1I6I4J5)
  (R)-pantoate + NADP(+) = 2-dehydropantoate + NADPH + H(+) [RHEA:16233]

Sub-pathway: (R)-pantothenate from (R)-pantoate and beta-alanine
Step 1 of 1: pantoate--beta-alanine ligase (AMP-forming) (EC 6.3.2.1). Genes: panC (SAMN04488073_2584, A0A1I6H9M0)
  (R)-pantoate + beta-alanine + ATP = (R)-pantothenate + AMP + diphosphate + H(+) [RHEA:10912]
